Molybdopterin biosynthesis in Nomascus leucogenys

Class: Cofactor biosynthesis. Proteins placed by automatic annotation (unreviewed entries).

Member: molybdopterin synthase (EC 2.8.1.12). Genes: MOCS2 (G1RJJ3)
  2 [molybdopterin-synthase sulfur-carrier protein]-C-terminal-Gly-aminoethanethioate + cyclic pyranopterin phosphate + H2O = molybdopterin + 2 [molybdopterin-synthase sulfur-carrier protein]-C-terminal Gly-Gly + 2 H(+) [RHEA:26333]
Member: molybdopterin molybdotransferase (EC 2.10.1.1); molybdopterin adenylyltransferase (EC 2.7.7.75). Genes: GPHN (G1QI49)
  adenylyl-molybdopterin + molybdate = Mo-molybdopterin + AMP + H(+) [RHEA:35047]
  molybdopterin + ATP + H(+) = adenylyl-molybdopterin + diphosphate [RHEA:31331]
Member: molybdopterin-synthase adenylyltransferase (EC 2.7.7.80); molybdopterin synthase sulfurtransferase (EC 2.8.1.11). Genes: MOCS3 (G1SC20)
  [molybdopterin-synthase sulfur-carrier protein]-C-terminal Gly-Gly + ATP + H(+) = [molybdopterin-synthase sulfur-carrier protein]-C-terminal Gly-Gly-AMP + diphosphate [RHEA:43616]
  [molybdopterin-synthase sulfur-carrier protein]-C-terminal Gly-Gly-AMP + S-sulfanyl-L-cysteinyl-[cysteine desulfurase] + AH2 = [molybdopterin-synthase sulfur-carrier protein]-C-terminal-Gly-aminoethanethioate + L-cysteinyl-[cysteine desulfurase] + A + AMP + 2 H(+) [RHEA:48612]
Member: GTP 3',8-cyclase (EC 4.1.99.22). Genes: ENSNLEG00000033251.1 (A0A2I3HRG5)
  GTP + AH2 + S-adenosyl-L-methionine = (8S)-3',8-cyclo-7,8-dihydroguanosine 5'-triphosphate + 5'-deoxyadenosine + L-methionine + A + H(+) [RHEA:49576]
Member: cyclic pyranopterin monophosphate synthase (EC 4.6.1.17); GTP 3',8-cyclase (EC 4.1.99.22). Genes: MOCS1 (G1QI78)
  (8S)-3',8-cyclo-7,8-dihydroguanosine 5'-triphosphate = cyclic pyranopterin phosphate + diphosphate [RHEA:49580]
  GTP + AH2 + S-adenosyl-L-methionine = (8S)-3',8-cyclo-7,8-dihydroguanosine 5'-triphosphate + 5'-deoxyadenosine + L-methionine + A + H(+) [RHEA:49576]
Other members. Genes: GPHN (A0A2I3HGD8)
